A KEGG organism pathway
Organism: Leptospira mayottensis (Prokaryotes > Bacteria > Spirochaetota > Leptospira)
Genes are placed on KEGG's reference pathway by orthology. The organism may not use every step.

[Reactions]
* 1D-myo-Inositol 3-phosphate => myo-Inositol. 1D-myo-Inositol 3-phosphate + H2O <=> myo-Inositol + Orthophosphate (R01187, EC 3.1.3.25). Catalysed by myo-inositol-1(or 4)-monophosphatase: DPV73_04595, DPV73_05335, DPV73_14470.
* Inositol 1-phosphate => myo-Inositol. Inositol 1-phosphate + H2O <=> myo-Inositol + Orthophosphate (R01185, EC 3.1.3.25). Catalysed by myo-inositol-1(or 4)-monophosphatase: DPV73_04595, DPV73_05335, DPV73_14470.
* Glycerone phosphate => D-Glyceraldehyde 3-phosphate. D-Glyceraldehyde 3-phosphate <=> Glycerone phosphate (R01015, EC 5.3.1.1). Catalysed by triosephosphate isomerase (TIM): DPV73_15520.
* myo-Inositol 4-phosphate => myo-Inositol. myo-Inositol 4-phosphate + H2O <=> myo-Inositol + Orthophosphate (R01186, EC 3.1.3.25). Catalysed by myo-inositol-1(or 4)-monophosphatase: DPV73_04595, DPV73_05335, DPV73_14470.

The pathway described above: Inositol phosphate metabolism - Leptospira mayottensis
KEGG pathway lmay00562
Class: Metabolism > Carbohydrate metabolism
